AMP biosynthesis via de novo pathway in Neolewinella litorea

Class: Purine metabolism. Proteins placed by automatic annotation (unreviewed entries).

Sub-pathway: AMP from IMP
Step 1 of 2: adenylosuccinate synthase (EC 6.3.4.4). Genes: purA (E4021_14075, A0A4S4NDF9)
  IMP + L-aspartate + GTP = N(6)-(1,2-dicarboxyethyl)-AMP + GDP + phosphate + 2 H(+) [RHEA:15753]
Step 2 of 2: adenylosuccinate lyase (EC 4.3.2.2). Genes: purB (E4021_00630, A0A4S4NMI4)
  (2S)-2-[5-amino-1-(5-phospho-beta-D-ribosyl)imidazole-4-carboxamido]succinate = 5-amino-1-(5-phospho-beta-D-ribosyl)imidazole-4-carboxamide + fumarate [RHEA:23920]
  N(6)-(1,2-dicarboxyethyl)-AMP = fumarate + AMP [RHEA:16853]
